UDP-N-acetyl-alpha-D-glucosamine biosynthesis in Microbacterium aurum

Class: Nucleotide-sugar biosynthesis. Proteins placed by automatic annotation (unreviewed entries).

Sub-pathway: UDP-N-acetyl-alpha-D-glucosamine from N-acetyl-alpha-D-glucosamine 1-phosphate
Step 1 of 1: UDP-N-acetylglucosamine diphosphorylase (EC 2.7.7.23); glucosamine-1-phosphate N-acetyltransferase (EC 2.3.1.157). Genes: glmU (BOH66_06820, A0A1P8U7G2)
  N-acetyl-alpha-D-glucosamine 1-phosphate + UTP + H(+) = UDP-N-acetyl-alpha-D-glucosamine + diphosphate [RHEA:13509]
  alpha-D-glucosamine 1-phosphate + acetyl-CoA = N-acetyl-alpha-D-glucosamine 1-phosphate + CoA + H(+) [RHEA:13725]
